Isopentenyl diphosphate biosynthesis via DXP pathway in Eubacterium callanderi

Class: Isoprenoid biosynthesis. Proteins placed by automatic annotation (unreviewed entries).

Sub-pathway: isopentenyl diphosphate from 1-deoxy-D-xylulose 5-phosphate
Step 1 of 6: 1-deoxy-D-xylulose-5-phosphate reductoisomerase (EC 1.1.1.267). Genes: dxr (ELI_1652, E3GLL4)
  2-C-methyl-D-erythritol 4-phosphate + NADP(+) = 1-deoxy-D-xylulose 5-phosphate + NADPH + H(+) [RHEA:13717]
Step 2 of 6: 2-C-methyl-D-erythritol 4-phosphate cytidylyltransferase (EC 2.7.7.60). Genes: ispD (ELI_1115, E3GKR5)
  2-C-methyl-D-erythritol 4-phosphate + CTP + H(+) = 4-CDP-2-C-methyl-D-erythritol + diphosphate [RHEA:13429]
Step 3 of 6: 4-(cytidine 5'-diphospho)-2-C-methyl-D-erythritol kinase (EC 2.7.1.148). Genes: ispE (ELI_4057, E3GH44)
  4-CDP-2-C-methyl-D-erythritol + ATP = 4-CDP-2-C-methyl-D-erythritol 2-phosphate + ADP + H(+) [RHEA:18437]
Step 4 of 6: 2-C-methyl-D-erythritol 2,4-cyclodiphosphate synthase (EC 4.6.1.12). Genes: ispF (ELI_4112, E3GQ05)
  4-CDP-2-C-methyl-D-erythritol 2-phosphate = 2-C-methyl-D-erythritol 2,4-cyclic diphosphate + CMP [RHEA:23864]
Step 5 of 6: (E)-4-hydroxy-3-methylbut-2-enyl-diphosphate synthase (flavodoxin) (EC 1.17.7.3). Genes: ispG (ELI_1572, E3GLI5)
  (2E)-4-hydroxy-3-methylbut-2-enyl diphosphate + oxidized [flavodoxin] + H2O + 2 H(+) = 2-C-methyl-D-erythritol 2,4-cyclic diphosphate + reduced [flavodoxin] [RHEA:43604]
Step 6 of 6: 4-hydroxy-3-methylbut-2-enyl diphosphate reductase (EC 1.17.7.4). Genes: ispH (ELI_2506, E3GNZ8)
  dimethylallyl diphosphate + 2 oxidized [2Fe-2S]-[ferredoxin] + H2O = (2E)-4-hydroxy-3-methylbut-2-enyl diphosphate + 2 reduced [2Fe-2S]-[ferredoxin] + 2 H(+) [RHEA:24825]
  isopentenyl diphosphate + 2 oxidized [2Fe-2S]-[ferredoxin] + H2O = (2E)-4-hydroxy-3-methylbut-2-enyl diphosphate + 2 reduced [2Fe-2S]-[ferredoxin] + 2 H(+) [RHEA:24488]
